# Achromobacter insolitus AB2

Carbohydrate-active enzymes of this genome, by CAZy family (locus or protein name [GenBank protein]).
Taxonomy ID: 217204
Lineage: cellular organisms; Bacteria; Pseudomonadati; Pseudomonadota; Betaproteobacteria; Burkholderiales; Alcaligenaceae; Achromobacter
Glycoside Hydrolases (GH) in 23 proteins; GlycosylTransferases (GT) in 52 proteins; Polysaccharide Lyases (PL) in 1 proteins; Carbohydrate Esterases (CE) in 4 proteins; Carbohydrate-Binding Modules (CBM) in 7 proteins

GH3
  CE205_10080 [AXA70939.1]
GH13
  CE205_05220 (TreS) [AXA70054.1]
  CE205_05245 (TreY) [AXA70059.1]
  CE205_05215 [AXA70053.1]
GH15
  CE205_06375 [AXA70264.1]
GH23
  CE205_22945 [AXA73251.1]
  CE205_24455 [AXA73532.1]
  CE205_13425 [AXA71532.1]
GH23+CBM50+CBM50
  CE205_22425 [AXA73156.1]
GH31
  CE205_21815 [AXA73057.1]
GH73
  CE205_02955 (FlgJ) [AXA69648.1]
GH77
  CE205_05240 (MalQ) [AXA70058.1]
GH102
  CE205_27625 [AXA74112.1]
GH103
  CE205_18080 (MltB) [AXA72370.1]
  CE205_18340 [AXA74781.1]
  CE205_09545 [AXA70843.1]
GHnc
  CE205_10320 [AXA70985.1]
  CE205_24130 [AXA73472.1]
  CE205_03335 [AXA69715.1]
GT2
  CE205_22355 [AXA74840.1]
  CE205_16700 [AXA72121.1]
  CE205_21275 [AXA72962.1]
  CE205_24950 [AXA73625.1]
  CE205_11730 [AXA71238.1]
  CE205_10650 [AXA71043.1]
  CE205_11685 [AXA71229.1]
  CE205_15540 [AXA71911.1]
  CE205_10665 [AXA71046.1]
  CE205_01165 (PgaC) [AXA69321.1]
  CE205_05665 [AXA70136.1]
GT2+GT45
  CE205_05670 [AXA70137.1]
GT4
  CE205_16695 [AXA72120.1]
  CE205_16685 [AXA72118.1]
  CE205_27090 [AXA74014.1]
  CE205_10675 [AXA74661.1]
  CE205_27290 [AXA74050.1]
  CE205_16025 [AXA74748.1]
  CE205_27115 [AXA74019.1]
  CE205_24875 [AXA73610.1]
  CE205_24530 [AXA73547.1]
  CE205_24820 [AXA73600.1]
  CE205_16710 [AXA72123.1]
  CE205_24405 [AXA74866.1]
  CE205_29665 [AXA74480.1]
  CE205_10660 [AXA71045.1]
  CE205_16020 [AXA71998.1]
  CE205_11750 [AXA71242.1]
  CE205_16040 [AXA72001.1]
  CE205_11710 [AXA71234.1]
  CE205_16030 [AXA71999.1]
  CE205_11675 [AXA71227.1]
GT5
  CE205_05210 [AXA70052.1]
GT9
  CE205_16670 [AXA72115.1]
  CE205_24800 (WaaC) [AXA73596.1]
  CE205_11680 [AXA71228.1]
GT19
  CE205_03235 [AXA69698.1]
GT28
  CE205_21950 (MurG) [AXA73081.1]
GT30
  CE205_24795 [AXA73595.1]
GT51
  CE205_25150 [AXA73662.1]
  CE205_22850 [AXA73233.1]
  CE205_08900 (PbpC) [AXA70729.1]
  CE205_01145 [AXA69317.1]
GT73
  CE205_27285 [AXA74049.1]
  CE205_00070 [AXA69121.1]
GT104
  CE205_10405 [AXA71002.1]
GT107+GT107
  CE205_05650 [AXA74585.1]
GT119
  CE205_21955 (FtsW) [AXA73082.1]
  CE205_24195 [AXA73485.1]
GT121
  CE205_20620 [AXA72843.1]
GT133
  CE205_24810 [AXA73598.1]
PL1
  CE205_27145 [AXA74024.1]
CE4
  CE205_18545 [AXA72459.1]
  CE205_19625 [AXA72659.1]
CE4+GH153
  CE205_01170 (PgaB) [AXA69322.1]
CE11
  CE205_21920 [AXA73075.1]
CBM48+GH13
  CE205_05235 (TreZ) [AXA70057.1]
  CE205_05230 (GlgX) [AXA70056.1]
  CE205_05225 [AXA70055.1]
CBM50
  CE205_29185 [AXA74393.1]
  CE205_14120 [AXA71655.1]
  CE205_06150 [AXA70224.1]